Biosynthesis of various plant secondary metabolites - Pradoshia sp. D12
KEGG pathway prd00999
Organism: Pradoshia sp. D12 (Prokaryotes > Bacteria > Bacilli > Pradoshia)
Derived from the reference map by orthology, which does not show that the pathway is active here.
Class: Metabolism > Biosynthesis of other secondary metabolites

Reactions:
- L-Methionine => S-Adenosyl-L-methionine. Orthophosphate + Diphosphate + S-Adenosyl-L-methionine <=> ATP + L-Methionine + H2O (R00177, EC 2.5.1.6). Catalysed by S-adenosylmethionine synthetase: F7984_15655.
- cis-beta-D-Glucosyl-2-hydroxycinnamate => cis-2-Hydroxycinnamate. cis-beta-D-Glucosyl-2-hydroxycinnamate + H2O <=> cis-2-Hydroxycinnamate + D-Glucose (R04998, EC 3.2.1.21). Catalysed by beta-glucosidase: F7984_03645, F7984_09560, F7984_15050.
- 3-Dehydroshikimate => 3,5-Dehydroshikimate. 3-Dehydroshikimate + NADP+ <=> 3,5-Dehydroshikimate + NADPH + H+ (R12885, EC 1.1.1.25). Catalysed by shikimate dehydrogenase: aroE (F7984_13995).
